MapMan bin: Phytohormone action > salicylic acid > biosynthesis > isochorismate synthase
Species: Marchantia polymorpha
Database: MapMan bin assignment (MapMan store resource 538)
Identifier: 11.8.1.1
Parent bin: Phytohormone action > salicylic acid > biosynthesis

Genes assigned to this bin (1):
- mapoly0195s0004
